MapMan bin: RNA processing > pre-mRNA splicing > U2-type-intron-specific major spliceosome > U4/U6 U5 small nuclear ribonucleoprotein particle (snRNP) > protein factor (PRPF3)
Species: Magnolia biondii
Database: MapMan bin assignment (PLAZA 5.0)
Identifier: 16.2.1.5.3
Parent bin: RNA processing > pre-mRNA splicing > U2-type-intron-specific major spliceosome > U4/U6 U5 small nuclear ribonucleoprotein particle (snRNP)

Genes assigned to this bin (1):
- MBI05_g32633_MAGBIO
